Organism: Thalassovita mediterranea. Proteins placed by automatic annotation (unreviewed entries).

Member: lipid IVA 3-deoxy-D-manno-octulosonic acid transferase (EC 2.4.99.12). Genes: waaA_2 (TM5383_02888, A0A0P1GSI0), waaA_1 (TM5383_02341, A0A0P1H4U6)
  lipid IVA (E. coli) + CMP-3-deoxy-beta-D-manno-octulosonate = alpha-Kdo-(2->6)-lipid IVA (E. coli) + CMP + H(+) [RHEA:28066]

Pathway: LPS core biosynthesis (bacterial outer membrane biogenesis) in Thalassovita mediterranea.
